One subsystem of Lelliottia_amnigena_S31_bc31__testmultiplegenomes_RAST_fbamodel_SEED_model (TheMEMOLab/SalmonMicrobialGenomeAtlas_SMGA), a genome-scale metabolic model of Lelliottia amnigena: 20 reactions and 34 genes.
The model file names no subsystems; reactions are grouped by the subsystem or pathway that their identifiers have in BiGG, VMH, KEGG or MetaCyc, so a group may be only a fragment of its pathway.

1. ATP:2-dehydro-3-deoxy-D-gluconate 6-phosphotransferase, EC 2.7.1.178, 2.7.1.45
   ATP + 2-keto-3-deoxygluconate → ADP + H+ + 2-Keto-3-deoxy-6-phosphogluconate  (cytosol_0)
   Genes: Lelliottia_amnigena_S31_bc31__testmultiplegenomes.RAST.CDS.2607

2. 2 dehydro 3 deoxy D gluconate 6 phosphate D glyceraldehyde 3 phosphate lyase, EC 4.1.2.-, 4.1.2.14
   2-Keto-3-deoxy-6-phosphogluconate → Pyruvate + Glyceraldehyde3-phosphate  (cytosol_0)
   Genes: Lelliottia_amnigena_S31_bc31__testmultiplegenomes.RAST.CDS.7784

3. sedoheptulose 7 phosphate D glyceraldehyde 3 phosphate glyceronetransferase, EC 2.2.1.2
   Glyceraldehyde3-phosphate + Sedoheptulose7-phosphate ⇌ D-fructose-6-phosphate + D-Erythrose4-phosphate  (cytosol_0)
   Genes: Lelliottia_amnigena_S31_bc31__testmultiplegenomes.RAST.CDS.1127 or Lelliottia_amnigena_S31_bc31__testmultiplegenomes.RAST.CDS.1126 or Lelliottia_amnigena_S31_bc31__testmultiplegenomes.RAST.CDS.6799 or Lelliottia_amnigena_S31_bc31__testmultiplegenomes.RAST.CDS.6800

4. Sedoheptulose 7 phosphate D glyceraldehyde 3 phosphate glycolaldehyde transferase, EC 2.2.1.1
   Glyceraldehyde3-phosphate + Sedoheptulose7-phosphate ⇌ ribose-5-phosphate + D-Xylulose5-phosphate  (cytosol_0)
   Genes: (Lelliottia_amnigena_S31_bc31__testmultiplegenomes.RAST.CDS.3506 or Lelliottia_amnigena_S31_bc31__testmultiplegenomes.RAST.CDS.3507 or Lelliottia_amnigena_S31_bc31__testmultiplegenomes.RAST.CDS.6796 or Lelliottia_amnigena_S31_bc31__testmultiplegenomes.RAST.CDS.6797 or Lelliottia_amnigena_S31_bc31__testmultiplegenomes.RAST.CDS.6795) or (Lelliottia_amnigena_S31_bc31__testmultiplegenomes.RAST.CDS.6982 or Lelliottia_amnigena_S31_bc31__testmultiplegenomes.RAST.CDS.6983) or (Lelliottia_amnigena_S31_bc31__testmultiplegenomes.RAST.CDS.6981 or Lelliottia_amnigena_S31_bc31__testmultiplegenomes.RAST.CDS.6980)

5. D ribose 5 phosphate aldose ketose isomerase, EC 5.3.1.6
   ribose-5-phosphate ⇌ D-Ribulose5-phosphate  (cytosol_0)
   Genes: Lelliottia_amnigena_S31_bc31__testmultiplegenomes.RAST.CDS.3520 or Lelliottia_amnigena_S31_bc31__testmultiplegenomes.RAST.CDS.3519

6. D-Ribulose-5-phosphate 3-epimerase, EC 5.1.3.1
   D-Ribulose5-phosphate ⇌ D-Xylulose5-phosphate  (cytosol_0)
   Genes: Lelliottia_amnigena_S31_bc31__testmultiplegenomes.RAST.CDS.2806

7. ATP D ribose 5 phosphate diphosphotransferase, EC 2.7.6.1
   ATP + ribose-5-phosphate ⇌ AMP + H+ + PRPP  (cytosol_0)
   Genes: Lelliottia_amnigena_S31_bc31__testmultiplegenomes.RAST.CDS.7920

8. D-Ribose 1,5-phosphomutase, EC 5.4.2.2, 5.4.2.7
   ribose-5-phosphate → Ribose 1-phosphate  (cytosol_0)
   Genes: Lelliottia_amnigena_S31_bc31__testmultiplegenomes.RAST.CDS.1178

9. 2 deoxy D ribose 5 phosphate acetaldehyde lyase D glyceraldehyde 3 phosphate forming, EC 4.1.2.4
   deoxyribose-5-phosphate ⇌ Acetaldehyde + Glyceraldehyde3-phosphate  (cytosol_0)
   Genes: Lelliottia_amnigena_S31_bc31__testmultiplegenomes.RAST.CDS.1180

10. 6-Phospho-D-glucono-1,5-lactone lactonohydrolase, EC 3.1.1.31
   H2O + 6-phospho-D-glucono-1-5-lactone → H+ + 6-Phospho-D-gluconate  (cytosol_0)
   Genes: Lelliottia_amnigena_S31_bc31__testmultiplegenomes.RAST.CDS.6117 or Lelliottia_amnigena_S31_bc31__testmultiplegenomes.RAST.CDS.6118 or Lelliottia_amnigena_S31_bc31__testmultiplegenomes.RAST.CDS.6116

11. 6 Phospho D gluconate hydro lyase2 dehydro 3 deoxy 6 phospho D gluconate forming, EC 4.2.1.12
   6-Phospho-D-gluconate → H2O + 2-Keto-3-deoxy-6-phosphogluconate  (cytosol_0)
   Genes: Lelliottia_amnigena_S31_bc31__testmultiplegenomes.RAST.CDS.7783

12. 6-Phospho-D-gluconate:NADP+ 2-oxidoreductase (decarboxylating), EC 1.1.1.351, 1.1.1.44
   NADP + 6-Phospho-D-gluconate → NADPH + CO2 + D-Ribulose5-phosphate  (cytosol_0)
   Genes: Lelliottia_amnigena_S31_bc31__testmultiplegenomes.RAST.CDS.7400 or Lelliottia_amnigena_S31_bc31__testmultiplegenomes.RAST.CDS.7400

13. 6-phospho-D-gluconate:NADP+ 2-oxidoreductase, EC 1.1.1.43
   NADP + 6-Phospho-D-gluconate ⇌ NADPH + 6-Phospho-2-dehydro-D-gluconate  (cytosol_0)
   Genes: Lelliottia_amnigena_S31_bc31__testmultiplegenomes.RAST.CDS.1827

14. 6-Phospho-D-gluconate hydro-lyase(2-dehydro-3-deoxy-6-phospho-D-gluconate-forming), EC 4.2.1.12
   6-Phospho-D-gluconate → H2O + 2-Dehydro-3-deoxy-D-galactonate 6-phosphate  (cytosol_0)
   Genes: Lelliottia_amnigena_S31_bc31__testmultiplegenomes.RAST.CDS.7783

15. ATP:D-Gluconate 6-phosphotransferase, EC 2.7.1.12
   ATP + GLCN → ADP + H+ + 6-Phospho-D-gluconate  (cytosol_0)
   Genes: Lelliottia_amnigena_S31_bc31__testmultiplegenomes.RAST.CDS.2726

16. ATP:D-ribose 5-phosphotransferase, EC 2.7.1.15
   ATP + D-Ribose → ADP + H+ + ribose-5-phosphate  (cytosol_0)
   Genes: Lelliottia_amnigena_S31_bc31__testmultiplegenomes.RAST.CDS.2234 or Lelliottia_amnigena_S31_bc31__testmultiplegenomes.RAST.CDS.2233 or Lelliottia_amnigena_S31_bc31__testmultiplegenomes.RAST.CDS.2232

17. ATP R glycerate 2 phosphotransferase, EC 2.7.1.-, 2.7.1.165, 2.7.1.31
   ATP + Glycerate → ADP + H+ + 2-Phospho-D-glycerate  (cytosol_0)
   Genes: Lelliottia_amnigena_S31_bc31__testmultiplegenomes.RAST.CDS.3172 or Lelliottia_amnigena_S31_bc31__testmultiplegenomes.RAST.CDS.3173

18. ATP:ribose-1,5-bisphosphate phosphotransferase, EC 2.7.4.23
   ATP + Ribose 1,5-bisphosphate → ADP + H+ + PRPP  (cytosol_0)
   Genes: Lelliottia_amnigena_S31_bc31__testmultiplegenomes.RAST.CDS.1626

19. 2-Deoxy-D-ribose 1-phosphate 1,5-phosphomutase, EC 5.4.2.7
   deoxyribose-1-phosphate ⇌ deoxyribose-5-phosphate  (cytosol_0)
   Genes: Lelliottia_amnigena_S31_bc31__testmultiplegenomes.RAST.CDS.1178

20. Deoxyribokinase, EC 2.7.1.15
   ADP + H+ + deoxyribose-5-phosphate ⇌ ATP + Thyminose  (cytosol_0)
   Genes: Lelliottia_amnigena_S31_bc31__testmultiplegenomes.RAST.CDS.2233 or Lelliottia_amnigena_S31_bc31__testmultiplegenomes.RAST.CDS.2232 or Lelliottia_amnigena_S31_bc31__testmultiplegenomes.RAST.CDS.2234

Subsystem: Pentose phosphate pathway